Pathway: Sulfur relay system - Piscinibacter gummiphilus
KEGG pathway rgu04122
Organism: Piscinibacter gummiphilus (Prokaryotes > Bacteria > Betaproteobacteria > Piscinibacter)
Projected from a reference pathway through KEGG orthologs, so not all of it need apply to this organism.
Class: Genetic Information Processing > Folding, sorting and degradation

Interactions and regulation (reference wiring, genes placed by orthology)
  Key: -> activation, -| inhibition, => induced expression, =| repressed expression, --- binding, -+- dissociation, ..> indirect effect, -/- lost interaction, ... state change.
  A4W93_09340 [iscS] -> A4W93_19440 [TST]
  A4W93_09340 [iscS] -> A4W93_20595 [tusA]
  A4W93_15690 [moaD] --- A4W93_20680 [moeB]
  A4W93_15690 [moaD] -> A4W93_15685 [MOCS2B]
  A4W93_09340 [iscS] -> A4W93_20680 [moeB]

Genes
  A4W93_09340: cysteine desulfurase IscS [K04487; EC 2.8.1.7]
  A4W93_19440: 3-mercaptopyruvate sulfurtransferase [K01011; EC 2.8.1.1, 2.8.1.2]
  A4W93_20595: hypothetical protein [K04085; EC 2.8.1.-]
  mnmA (A4W93_02070): tRNA 2-thiouridine(34) synthase MnmA [K00566; EC 2.8.1.13]
  A4W93_15685: molybdenum cofactor biosynthesis protein MoaE [K03635; EC 2.8.1.12]
  A4W93_16035: cyclic pyranopterin phosphate synthase [K03639; EC 4.1.99.22]
  A4W93_15690: molybdopterin synthase sulfur carrier subunit [K03636]
  A4W93_20680: molybdopterin biosynthesis protein MoeB [K21029; EC 2.7.7.80]
  moaC (A4W93_01205): cyclic pyranopterin monophosphate synthase accessory protein [K03637; EC 4.6.1.17]
  A4W93_09070: molybdopterin adenylyltransferase [K03831; EC 2.7.7.75]
  A4W93_26685: thiamine biosynthesis protein ThiS [K03154]
